# Oxytocin signaling pathway - Nannospalax galili (Upper Galilee mountains blind mole rat)
KEGG pathway ngi04921
Organism: Nannospalax galili (Upper Galilee mountains blind mole rat) (Eukaryotes > Animals > Mammals > Rodents)
Derived from the reference map by orthology, which does not show that the pathway is active here.
Class: Organismal Systems > Endocrine system

Oxytocin (OT) is a nonapeptide synthesized by the magno-cellular neurons located in the supraoptic (SON) and paraventricular (PVN) nuclei of the hypothalamus. It exerts a wide variety of central and peripheral effects. However, its best-known and most well-established roles are stimulation of uterine contractions during parturition and milk release during lactation. Oxytocin also influences cardiovascular regulation and various social behaviors. The actions of OT are all mediated by one type of OT receptor (OTR). This is a transmembrane receptor belonging to the G-protein-coupled receptor superfamily. The main signaling pathway is the Gq/PLC/Ins3 pathway, but the MAPK and the RhoA/Rho kinase pathways are also activated, contributing to increased prostaglandin production and direct contractile effect on myometrial cells. In the cardiovascular system, OTR is associated with the ANP-cGMP and NO-cGMP pathways, which reduce the force and rate of contraction and increase vasodilatation.

Interactions and regulation (reference wiring, genes placed by orthology)
Map2k5 activates Mapk7 by phosphorylation.
Mapk7 induces expression of Ptgs2, Mef2c, Jun, Ccnd1, Fos and Elk1.
Avp/103751127 [OXT] activates Oxtr.
Oxtr activates Gnaq, Gnas/103741466 [GNAS], Gnai3 group (Gnai3, Gnai2, Gnai1, Gnao1, 103724646 [GNAI]) and Cacna1c group (Cacna1c, Cacna1d, Cacna1f, Cacna1s, Cacnb1, Cacnb2, Cacnb3, Cacnb4, Cacna2d1, Cacna2d2, Cacna2d3, Cacna2d4, Cacng1, Cacng2, Cacng3, Cacng4, Cacng5, Cacng6, Cacng7, Cacng8).
Oxtr indirectly activates Rhoa/103743359 [RHOA].
Gnaq activates Hras/Kras/Nras and Plcb1/Plcb3/Plcb2.
Gnaq inhibits Kcnj2 group (Kcnj2, Kcnj12, Kcnj4, Kcnj14).
Hras/Kras/Nras activates Raf1.
Raf1 activates Map2k1/Map2k2 by phosphorylation.
Map2k1/Map2k2 activates Mapk1/Mapk3 by phosphorylation.
Mapk1/Mapk3 activates Pla2g4d group (Pla2g4d, Pla2g4e, Pla2g4b, Pla2g4f, Pla2g4a, Pla2g4c) by phosphorylation.
Mapk1/Mapk3 induces expression of Ptgs2, Mef2c, Jun, Ccnd1, Fos and Elk1.
Pla2g4d group activates Arachidonate.
Plcb1/Plcb3/Plcb2 activates Diacylglycerol and D-myo-Inositol 1,4,5-trisphosphate.
D-myo-Inositol 1,4,5-trisphosphate activates Itpr1/Itpr3.
Diacylglycerol activates Prkca/Prkcb/Prkcg.
Prkca/Prkcb/Prkcg activates Cd38 and Eef2k.
Prkca/Prkcb/Prkcg activates Raf1 by phosphorylation.
Cd38 activates Cyclic ADP-ribose.
Cyclic ADP-ribose activates Trpm2 and Ryr1/Ryr3/103743548 [RYR2].
Eef2k inhibits Eef2 by phosphorylation.
Rhoa/103743359 [RHOA] activates Rock1/Rock2.
Rock1/Rock2 inhibits Ppp1cc group (Ppp1cc, Ppp1ca, Ppp1cb, Ppp1r12a, Ppp1r12b, Ppp1r12c) by phosphorylation.
Ppp1cc group activates Myl6b group (Myl6b, Myl6, Myl9, 103748521 [MYL9]) by dephosphorylation.
Gnai3 group activates Kcnj3 group (Kcnj3, Kcnj6, Kcnj9, Kcnj5).
Gnai3 group inhibits Adcy1 group (Adcy1, Adcy2, Adcy3, Adcy4, Adcy5, Adcy6, Adcy7, Adcy8, Adcy9).
Gnai3 group indirectly activates Plcb1/Plcb3/Plcb2, Pik3cg/Pik3r5/Pik3r6 and Src.
Adcy1 group activates 3',5'-Cyclic AMP.
3',5'-Cyclic AMP activates Prkaca/Prkacb.
Pik3cg/Pik3r5/Pik3r6 indirectly activates Egfr.
Egfr indirectly activates Mapk1/Mapk3.
Mapk1/Mapk3 induces expression of Cdkn1a.
Plcb1/Plcb3/Plcb2 indirectly activates Egfr.
Src indirectly activates Egfr.
Gnas/103741466 [GNAS] activates Adcy1 group.
Calcium cation activates Prkca/Prkcb/Prkcg and Calml3 group (Calml3, Calml5, Calml6, Calm1, Calm3, Calm2, Calml4, 103729208 [CALM]).
Calml3 group activates Ppp3cb group (Ppp3cb, Ppp3cc, Ppp3ca, Ppp3r1, Ppp3r2), Camkk2, Camk1d group (Camk1d, Camk1, Camk1g, Camk2g, Camk2b, Camk2d, Camk2a, Camk4) and Mylk2 group (Mylk2, Mylk4, Mylk, Mylk3).
Ppp3cb group activates Nfatc1 group (Nfatc1, Nfatc2, Nfatc3, Nfatc4) by dephosphorylation.
Nfatc1 group induces expression of Ptgs2, Rgs2 and Rcan1.
Camk1d group activates Nos3.
Nos3 activates Nitric oxide.
Nitric oxide activates Gucy1a1 group (Gucy1a1, Gucy1a2, Gucy1b1, 103727194 [GUCY1B]).
Gucy1a1 group activates 3',5'-Cyclic GMP.
Camkk2 activates Prkaa2 group (Prkaa2, Prkaa1, Prkab1, Prkab2, Prkag2, Prkag1, Prkag3).
Mylk2 group activates Myl6b group by phosphorylation.
Nppa activates Npr1/Npr2.
Npr1/Npr2 activates 3',5'-Cyclic GMP.
Actg1/Actb binds Myl6b group.

Genes
103751127: oxytocin-neurophysin 1 [K05243]
Avp (103751126): arginine vasopressin [K05243]
Oxtr (103751407): oxytocin receptor [K04229]
Gnaq (103734421): guanine nucleotide-binding protein G(q) subunit alpha [K04634]
Hras (103751075): HRas proto-oncogene, GTPase [K02833]
Kras (103736717): KRAS proto-oncogene, GTPase [K07827]
Nras (103734938): neuroblastoma RAS viral oncogene homolog [K07828]
Raf1 (103751450): Raf-1 proto-oncogene, serine/threonine kinase [K04366; EC 2.7.11.1]
Map2k1 (103736801): mitogen-activated protein kinase kinase 1 [K04368; EC 2.7.12.2]
Map2k2 (103737276): mitogen-activated protein kinase kinase 2 [K04369; EC 2.7.12.2]
Mapk1 (103741442): mitogen-activated protein kinase 1 [K04371; EC 2.7.11.24]
Mapk3 (103726390): mitogen-activated protein kinase 3 [K04371; EC 2.7.11.24]
Pla2g4d (103744946): phospholipase A2 group IVD [K16342; EC 3.1.1.4]
Pla2g4e (103744945): phospholipase A2 group IVE [K16342; EC 3.1.1.4]
Pla2g4b (103744942): phospholipase A2 group IVB [K16342; EC 3.1.1.4]
Pla2g4f (103744947): phospholipase A2 group IVF [K16342; EC 3.1.1.4]
Pla2g4a (103726649): phospholipase A2 group IVA [K16342; EC 3.1.1.4]
Pla2g4c (103732429): phospholipase A2 group IVC [K16342; EC 3.1.1.4]
Ptgs2 (103726651): prostaglandin-endoperoxide synthase 2 [K11987; EC 1.14.99.1]
Map2k5 (103736811): mitogen-activated protein kinase kinase 5 [K04463; EC 2.7.12.2]
Mapk7 (103728439): mitogen-activated protein kinase 7 [K04464; EC 2.7.11.24]
Jun (103737138): Jun proto-oncogene, AP-1 transcription factor subunit [K04448]
Fos (103747342): Fos proto-oncogene, AP-1 transcription factor subunit [K04379]
Mef2c (103739124): myocyte enhancer factor 2C [K04454]
Ccnd1 (103751498): cyclin D1 [K04503]
Elk1 (103741629): ELK1, ETS transcription factor [K04375]
Ryr1 (103750787): ryanodine receptor 1 [K04961]
103743548: ryanodine receptor 2-like [K04962]
Ryr3 (103740528): ryanodine receptor 3 [K04963]
Cd38 (103728882): CD38 molecule [K01242; EC 3.2.2.6, 2.4.99.20]
Trpm2 (103729355): transient receptor potential cation channel subfamily M member 2 [K04977; EC 3.6.1.13]
Kcnj2 (103748279): potassium voltage-gated channel subfamily J member 2 [K04996]
Kcnj12 (103724820): ATP-sensitive inward rectifier potassium channel 12 [K05005]
Kcnj4 (103748587): potassium voltage-gated channel subfamily J member 4 [K04998]
Kcnj14 (103743613): potassium voltage-gated channel subfamily J member 14 [K05007]
Plcb1 (103735195): phospholipase C beta 1 [K05858; EC 3.1.4.11]
Plcb3 (103738797): phospholipase C beta 3 [K05858; EC 3.1.4.11]
Plcb2 (103741502): phospholipase C beta 2 [K05858; EC 3.1.4.11]
Prkca (103742202): protein kinase C alpha [K02677; EC 2.7.11.13]
Prkcb (103746928): protein kinase C beta [K19662; EC 2.7.11.13]
Prkcg (103729666): protein kinase C gamma [K19663; EC 2.7.11.13]
Eef2k (103742746): eukaryotic elongation factor 2 kinase [K08292; EC 2.7.11.20]
Eef2 (103737272): eukaryotic translation elongation factor 2 [K03234]
Cacna1c (103739378): calcium voltage-gated channel subunit alpha1 C [K04850]
Cacna1d (103749025): calcium voltage-gated channel subunit alpha1 D [K04851]
Cacna1f (103741673): calcium voltage-gated channel subunit alpha1 F [K04853]
Cacna1s (103731814): calcium voltage-gated channel subunit alpha1 S [K04857]
Cacnb1 (103743810): calcium voltage-gated channel auxiliary subunit beta 1 [K04862]
Cacnb2 (103726514): calcium voltage-gated channel auxiliary subunit beta 2 [K04863]
Cacnb3 (103750559): calcium voltage-gated channel auxiliary subunit beta 3 [K04864]
Cacnb4 (103738122): calcium voltage-gated channel auxiliary subunit beta 4 [K04865]
Cacna2d1 (103730725): calcium voltage-gated channel auxiliary subunit alpha2delta 1 [K04858]
Cacna2d2 (103750148): calcium voltage-gated channel auxiliary subunit alpha2delta 2 [K04859]
Cacna2d3 (103749031): calcium voltage-gated channel auxiliary subunit alpha2delta 3 [K04860]
Cacna2d4 (103739384): calcium voltage-gated channel auxiliary subunit alpha2delta 4 [K04861]
Cacng1 (103742198): calcium voltage-gated channel auxiliary subunit gamma 1 [K04866]
Cacng2 (103748628): calcium voltage-gated channel auxiliary subunit gamma 2 [K04867]
Cacng3 (103746927): calcium voltage-gated channel auxiliary subunit gamma 3 [K04868]
Cacng4 (103742200): calcium voltage-gated channel auxiliary subunit gamma 4 [K04869]
Cacng5 (103742201): calcium voltage-gated channel auxiliary subunit gamma 5 [K04870]
Cacng6 (103729669): calcium voltage-gated channel auxiliary subunit gamma 6 [K04871]
Cacng7 (103729667): calcium voltage-gated channel auxiliary subunit gamma 7 [K04872]
Cacng8 (103729702): calcium voltage-gated channel auxiliary subunit gamma 8 [K04873]
Itpr1 (103751203): inositol 1,4,5-trisphosphate receptor type 1 [K04958]
Itpr3 (103739696): inositol 1,4,5-trisphosphate receptor type 3 [K04960]
Calml3 (103737134): calmodulin like 3 [K02183]
Calml5 (103737133): calmodulin like 5 [K02183]
Calml6 (103749800): calmodulin like 6 [K02183]
Calm1 (103724616): calmodulin 1 [K02183]
Calm3 (103724738): calmodulin 3 [K02183]
Calm2 (103725745): calmodulin 2 [K02183]
103729208: calmodulin-alpha-like [K02183]
Calml4 (103736816): calmodulin like 4 [K02183]
Ppp3cb (103736944): protein phosphatase 3 catalytic subunit beta [K04348; EC 3.1.3.16]
Ppp3cc (103747869): protein phosphatase 3 catalytic subunit gamma [K04348; EC 3.1.3.16]
Ppp3ca (103728037): protein phosphatase 3 catalytic subunit alpha [K04348; EC 3.1.3.16]
Ppp3r1 (103734750): protein phosphatase 3 regulatory subunit B, alpha [K06268]
Ppp3r2 (103749104): calcineurin subunit B type 2 [K06268]
Nfatc1 (103748128): nuclear factor of activated T-cells 1 [K04446]
Nfatc2 (103735763): nuclear factor of activated T-cells 2 [K17332]
Nfatc3 (103734978): nuclear factor of activated T-cells 3 [K17333]
Nfatc4 (103739410): nuclear factor of activated T-cells 4 [K17334]
Rgs2 (103736710): regulator of G-protein signaling 2 [K18154]
Rcan1 (103736433): regulator of calcineurin 1 [K17901]
Camkk2 (103739072): calcium/calmodulin dependent protein kinase kinase 2 [K07359; EC 2.7.11.17]
Prkaa2 (103734094): protein kinase AMP-activated catalytic subunit alpha 2 [K07198; EC 2.7.11.31]
Prkaa1 (103741338): protein kinase AMP-activated catalytic subunit alpha 1 [K07198; EC 2.7.11.31]
Prkab1 (103726789): protein kinase AMP-activated non-catalytic subunit beta 1 [K07199]
Prkab2 (103731998): protein kinase AMP-activated non-catalytic subunit beta 2 [K07199]
Prkag2 (103745323): protein kinase AMP-activated non-catalytic subunit gamma 2 [K07200]
Prkag1 (103750569): protein kinase AMP-activated non-catalytic subunit gamma 1 [K07200]
Prkag3 (103727728): protein kinase AMP-activated non-catalytic subunit gamma 3 [K07200]
Camk1d (103746367): calcium/calmodulin dependent protein kinase ID [K08794; EC 2.7.11.17]
Camk1 (103751418): calcium/calmodulin dependent protein kinase I [K08794; EC 2.7.11.17]
Camk1g (103727073): calcium/calmodulin dependent protein kinase IG [K08794; EC 2.7.11.17]
Camk2g (103736933): calcium/calmodulin dependent protein kinase II gamma [K04515; EC 2.7.11.17]
Camk2b (103734983): calcium/calmodulin dependent protein kinase II beta [K04515; EC 2.7.11.17]
Camk2d (103743264): calcium/calmodulin dependent protein kinase II delta [K04515; EC 2.7.11.17]
Camk2a (103747079): calcium/calmodulin dependent protein kinase II alpha [K04515; EC 2.7.11.17]
Camk4 (103752296): calcium/calmodulin dependent protein kinase IV [K05869; EC 2.7.11.17]
Nos3 (103745303): nitric oxide synthase 3 [K13242; EC 1.14.13.39]
Gucy1a1 (103751001): guanylate cyclase 1 soluble subunit alpha [K12318; EC 4.6.1.2]
Gucy1a2 (103731324): guanylate cyclase 1 soluble subunit alpha 2 [K12318; EC 4.6.1.2]
Gucy1b1 (103751002): guanylate cyclase 1 soluble subunit beta [K12319; EC 4.6.1.2]
103727194: guanylate cyclase soluble subunit beta-2-like [K12319; EC 4.6.1.2]
Nppa (103747472): natriuretic peptide A [K12334]
Npr1 (103751781): natriuretic peptide receptor 1 [K12323; EC 4.6.1.2]
Npr2 (103741534): natriuretic peptide receptor 2 [K12324; EC 4.6.1.2]
Mylk2 (103731078): myosin light chain kinase 2 [K00907; EC 2.7.11.18]
Mylk4 (103737011): myosin light chain kinase family member 4 [K00907; EC 2.7.11.18]
Mylk (103741992): myosin light chain kinase [K00907; EC 2.7.11.18]
Mylk3 (103745443): myosin light chain kinase 3 [K00907; EC 2.7.11.18]
Myl6b (103746506): myosin light chain 6B [K12751]
Myl6 (103746507): myosin light chain 6 [K12751]
Myl9 (103740213): myosin light chain 9 [K12755]
103748521: myosin regulatory light polypeptide 9 [K12755]
Actg1 (103730387): actin gamma 1 [K05692]
Actb (103748659): actin beta [K05692]
103743359: transforming protein RhoA-like [K04513]
Rhoa (103750189): ras homolog family member A [K04513]
Rock1 (103728977): Rho associated coiled-coil containing protein kinase 1 [K04514; EC 2.7.11.39]
Rock2 (103747607): Rho associated coiled-coil containing protein kinase 2 [K17388; EC 2.7.11.39]
Ppp1cc (103739088): protein phosphatase 1 catalytic subunit gamma [K06269; EC 3.1.3.16]
Ppp1ca (103725581): protein phosphatase 1 catalytic subunit alpha [K06269; EC 3.1.3.16]
Ppp1cb (103730228): protein phosphatase 1 catalytic subunit beta [K06269; EC 3.1.3.16]
Ppp1r12a (103749250): protein phosphatase 1 regulatory subunit 12A [K06270]
Ppp1r12b (103731836): protein phosphatase 1 regulatory subunit 12B [K12329]
Ppp1r12c (103744825): protein phosphatase 1 regulatory subunit 12C [K17457]
Gnas (103741475): GNAS complex locus [K04632]
103741466: neuroendocrine secretory protein 55 [K04632]
Adcy1 (103741433): adenylate cyclase 1 [K08041; EC 4.6.1.1]
Adcy2 (103735350): adenylate cyclase 2 [K08042; EC 4.6.1.1]
Adcy3 (103746460): adenylate cyclase 3 [K08043; EC 4.6.1.1]
Adcy4 (103739411): adenylate cyclase 4 [K08044; EC 4.6.1.1]
Adcy5 (103741989): adenylate cyclase 5 [K08045; EC 4.6.1.1]
Adcy6 (103750558): adenylate cyclase 6 [K08046; EC 4.6.1.1]
Adcy7 (103730120): adenylate cyclase 7 [K08047; EC 4.6.1.1]
Adcy8 (103743923): adenylate cyclase 8 [K08048; EC 4.6.1.1]
Adcy9 (103744458): adenylate cyclase 9 [K08049; EC 4.6.1.1]
Prkaca (103751850): protein kinase cAMP-activated catalytic subunit alpha [K04345; EC 2.7.11.11]
Prkacb (103728095): protein kinase cAMP-activated catalytic subunit beta [K04345; EC 2.7.11.11]
Gnai3 (103747835): G protein subunit alpha i3 [K04630]
Gnai2 (103750163): G protein subunit alpha i2 [K04630]
103724646: guanine nucleotide-binding protein G(i) subunit alpha-2-like [K04630]
Gnai1 (103732220): G protein subunit alpha i1 [K04630]
Gnao1 (103749858): G protein subunit alpha o1 [K04534]
Pik3cg (103732179): phosphatidylinositol-4,5-bisphosphate 3-kinase catalytic subunit gamma [K21289; EC 2.7.1.153]
Pik3r5 (103752079): phosphoinositide-3-kinase regulatory subunit 5 [K21290]
Pik3r6 (103752080): phosphoinositide-3-kinase regulatory subunit 6 [K21290]
Src (103752029): SRC proto-oncogene, non-receptor tyrosine kinase [K05704; EC 2.7.10.2]
Kcnj3 (103733966): potassium voltage-gated channel subfamily J member 3 [K04997]
Kcnj6 (103750100): potassium voltage-gated channel subfamily J member 6 [K05000]
Kcnj9 (103740232): potassium voltage-gated channel subfamily J member 9 [K05002]
Kcnj5 (103740685): potassium voltage-gated channel subfamily J member 5 [K04999]
Egfr (103748852): epidermal growth factor receptor [K04361; EC 2.7.10.1]
Cdkn1a (103739652): cyclin dependent kinase inhibitor 1A [K06625]

Compounds on the reference map, across all species
Calcium cation; Diacylglycerol; Arachidonate; Potassium cation; Prostaglandin H2; Nitric oxide; 3',5'-Cyclic AMP; Prostaglandin E2; Prostaglandin F2alpha; 3',5'-Cyclic GMP; D-myo-Inositol 1,4,5-trisphosphate; Cyclic ADP-ribose

Related pathways
Arachidonic acid metabolism; MAPK signaling pathway; Calcium signaling pathway; Cell cycle
